Organism: Triticum aestivum
Source: MapMan bin assignment (PLAZA 5.0)

Genes assigned to this bin (3):
- LOC123051580 (pentatricopeptide repeat-containing protein At3g18020)
- LOC123187515 (pentatricopeptide repeat-containing protein At3g18020-like)
- LOC123043721 (pentatricopeptide repeat-containing protein At3g18020)

MapMan bin: RNA processing > organelle machinery > RNA modification > C-to-U RNA editing > PPR-type RNA editing factor activities > RNA editing factor (PPME)
Identifier: 16.11.3.3.4.58
Parent bin: RNA processing > organelle machinery > RNA modification > C-to-U RNA editing > PPR-type RNA editing factor activities
